Pathway: Propanoate metabolism - Lysobacter soyae
KEGG pathway lsy00640
Organism: Lysobacter soyae (Prokaryotes > Bacteria > other Gammaproteobacteria > Lysobacter)
The steps and any description are KEGG's general ones. This genome's genes are matched to them by orthology.
Only part of this genome's gene assignments is listed here.
Class: Metabolism > Carbohydrate metabolism

[Methylcitrate cycle (module M00982, complete in this genome)]
1) Oxaloacetate + Propanoyl-CoA <=> 2-Methylcitrate. 2-Methylcitrate + CoA <=> Propanoyl-CoA + Oxaloacetate + H2O (R00931, EC 2.3.3.5). Catalysed by 2-methylcitrate synthase: prpC (H8L67_03640).
2) 2-Methylcitrate => 2-Methyl-trans-aconitate. 2-Methylcitrate <=> 2-Methyl-trans-aconitate + H2O (R11263, EC 4.2.1.117). Catalysed by 2-methylcitrate dehydratase (2-methyl-trans-aconitate forming): acnD (H8L67_00675).
3) 2-Methyl-trans-aconitate <=> (Z)-But-2-ene-1,2,3-tricarboxylate (R11264, EC 5.3.3.-). Catalysed by 2-methylaconitate isomerase: prpF (H8L67_00670).
4) (Z)-But-2-ene-1,2,3-tricarboxylate <=> (2S,3R)-3-Hydroxybutane-1,2,3-tricarboxylate. (2S,3R)-3-Hydroxybutane-1,2,3-tricarboxylate <=> (Z)-But-2-ene-1,2,3-tricarboxylate + H2O (R04425, EC 4.2.1.99). Catalysed by aconitate hydratase 2 / 2-methylisocitrate dehydratase: acnB (H8L67_05895); aconitate hydratase A / 2-methylisocitrate dehydratase: acnA (H8L67_05900).
5) (2S,3R)-3-Hydroxybutane-1,2,3-tricarboxylate <=> Succinate. (2S,3R)-3-Hydroxybutane-1,2,3-tricarboxylate <=> Pyruvate + Succinate (R00409, EC 4.1.3.30). Catalysed by isocitrate/methylisocitrate lyase: aceA (H8L67_08170); methylisocitrate lyase: prpB (H8L67_03635).
6) Succinate => Fumarate. Quinone + Succinate <=> Hydroquinone + Fumarate (R02164, EC 1.3.5.1). Catalysed by succinate dehydrogenase flavoprotein subunit: sdhA (H8L67_06840); succinate dehydrogenase iron-sulfur subunit: H8L67_06835; succinate dehydrogenase cytochrome b subunit: sdhC (H8L67_06850); succinate dehydrogenase membrane anchor subunit: sdhD (H8L67_06845).
7) Fumarate => (S)-Malate. Reaction R01082.
8) (S)-Malate => Oxaloacetate. Reaction R00342 or R00361.

[Further reactions]
  Propanoyl-CoA <=> Propionyladenylate. Propionyladenylate + CoA <=> AMP + Propanoyl-CoA (R00926, EC 6.2.1.1). Catalysed by acetyl-CoA synthetase: acs (H8L67_01485).
  Propionyladenylate <=> Propanoate. ATP + Propanoate <=> Diphosphate + Propionyladenylate (R01354, EC 6.2.1.1). Catalysed by acetyl-CoA synthetase: acs.
  Thiamin diphosphate + 2-Oxobutanoate => 2-(alpha-Hydroxypropyl)thiamine diphosphate. 2-Oxobutanoate + Thiamin diphosphate <=> 2-(alpha-Hydroxypropyl)thiamine diphosphate + CO2 (R10996, EC 1.2.4.4). Catalysed by 2-oxoisovalerate dehydrogenase E1 component subunit alpha: pdhA (H8L67_09320).
  2-(alpha-Hydroxypropyl)thiamine diphosphate + Enzyme N6-(lipoyl)lysine <=> Enzyme N6-(S-propyldihydrolipoyl)lysine + Thiamin diphosphate (R10997, EC 1.2.4.4). Catalysed by 2-oxoisovalerate dehydrogenase E1 component subunit alpha: pdhA.
  Enzyme N6-(dihydrolipoyl)lysine => Enzyme N6-(lipoyl)lysine. Enzyme N6-(dihydrolipoyl)lysine + NAD+ <=> Enzyme N6-(lipoyl)lysine + NADH + H+ (R07618, EC 1.8.1.4). Catalysed by dihydrolipoyl dehydrogenase: lpdA (H8L67_05690), lpdA (H8L67_10130).
  Acetyl-CoA => Malonyl-CoA. ATP + Acetyl-CoA + HCO3- <=> ADP + Orthophosphate + Malonyl-CoA (R00742, EC 6.4.1.2). Catalysed by acetyl-CoA carboxylase, biotin carboxylase subunit: accC (H8L67_09675); acetyl-CoA carboxylase carboxyl transferase subunit beta: accD (H8L67_05430); acetyl-CoA carboxylase biotin carboxyl carrier protein: accB (H8L67_09670).
  Succinate <=> Succinyl-CoA. ATP + Succinate + CoA <=> ADP + Orthophosphate + Succinyl-CoA (R00405, EC 6.2.1.5). Catalysed by succinyl-CoA synthetase alpha subunit: sucD (H8L67_08700); succinyl-CoA synthetase beta subunit: sucC (H8L67_08705).

[Modules complete in this genome]
  Methylcitrate cycle (M00982)
